Clusters of the STRING functional association network
Organism: Bacillus pumilus SAFR-032

Fluoride transmembrane transport, and Glycerophosphodiester phosphodiesterase domain: crcB, crcB-2, BPUM_RS04710, BPUM_0911, yhdX
Mostly uncharacterized, incl. CBS domain, and Ion channel: BPUM_1224, mgtE, BPUM_RS06225, BPUM_RS12390, BPUM_RS12395, murI, BPUM_RS12415, BPUM_RS12425, BPUM_RS12430, BPUM_RS13995, BPUM_RS14000, BPUM_RS14005, BPUM_RS14010, BPUM_RS14015, BPUM_RS14020, BPUM_RS14025, BPUM_RS15445, BPUM_3101, BPUM_RS18075, BPUM_RS18080, BPUM_RS18085
Mostly uncharacterized, incl. Asp/Glu racemase, and Inosine triphosphate pyrophosphatase-like: BPUM_RS12390, BPUM_RS12395, murI, BPUM_RS12415, BPUM_RS12425, BPUM_RS12430, BPUM_RS15445, BPUM_3101, BPUM_RS18075, BPUM_RS18080, BPUM_RS18085
Mixed, incl. Asp/Glu racemase, and Inosine triphosphate pyrophosphatase-like: BPUM_RS12390, BPUM_RS12395, murI, BPUM_RS12415, BPUM_RS12425, BPUM_RS12430
Mixed, incl. Ion channel, and FMN-dependent dehydrogenase: BPUM_RS13995, BPUM_RS14000, BPUM_RS14005, BPUM_RS14010, BPUM_RS14015, BPUM_RS14020, BPUM_RS14025
Mixed, incl. UVR domain, and PIN domain: BPUM_RS00515, BPUM_RS00520, mcsB, clpC, radA, disA, BPUM_RS00545
Mixed, incl. D-Glutamine and D-glutamate metabolism, and Metal ion transport: BPUM_RS00875, BPUM_RS00890, BPUM_RS01415, glsA, BPUM_RS01640, BPUM_RS02065, BPUM_RS02070, BPUM_RS02075, pxpA, BPUM_RS02095, BPUM_RS02100, pxpB, BPUM_RS02110, BPUM_RS02115, mntH, bcp, perR, BPUM_RS06770, ykpC, mreBH, BPUM_RS06780, BPUM_RS06785, BPUM_RS06790, glsA-2, miaB, BPUM_RS09315, mntR, zur, BPUM_RS11205, BPUM_RS11210, BPUM_RS11215, BPUM_RS13475, BPUM_RS13545, BPUM_RS15010, BPUM_RS15015, BPUM_RS15020, BPUM_RS16420, BPUM_RS16430, mntP, BPUM_RS17290
Mixed, incl. D-Glutamine and D-glutamate metabolism, and Glutathione metabolism: BPUM_RS01415, glsA, BPUM_RS01640, BPUM_RS02065, BPUM_RS02070, BPUM_RS02075, pxpA, BPUM_RS02095, BPUM_RS02100, pxpB, BPUM_RS02110, BPUM_RS02115, BPUM_RS06770, ykpC, mreBH, BPUM_RS06780, BPUM_RS06785, BPUM_RS06790, glsA-2, BPUM_RS17290
Mixed, incl. Cyclophilin-like domain superfamily, and NRAMP family: BPUM_RS02065, BPUM_RS02070, BPUM_RS02075, pxpA, BPUM_RS02095, BPUM_RS02100, pxpB, BPUM_RS02110, BPUM_RS02115, BPUM_RS17290
Cyclophilin-like domain superfamily, and NRAMP family: pxpA, BPUM_RS02095, BPUM_RS02100, pxpB, BPUM_RS02110
Mixed, incl. Glutathione catabolic process, and Actin: BPUM_RS06770, ykpC, mreBH, BPUM_RS06780, BPUM_RS06785, BPUM_RS06790
Mixed, incl. Adhesin B, and Manganese ion transport: BPUM_RS00875, BPUM_RS00890, mntH, bcp, perR, miaB, BPUM_RS09315, mntR, zur, BPUM_RS11205, BPUM_RS11210, BPUM_RS11215, BPUM_RS13475, BPUM_RS13545, BPUM_RS15010, BPUM_RS15015, BPUM_RS15020, BPUM_RS16430, mntP
Mixed, incl. Adhesin B, and Manganese ion transport: mntH, mntR, zur, BPUM_RS11205, BPUM_RS11210, BPUM_RS11215, BPUM_RS13475, BPUM_RS15010, BPUM_RS15015, BPUM_RS15020, mntP
Adhesin B, and ABC transporter, TroCD-like: BPUM_RS11205, BPUM_RS11210, BPUM_RS13475, BPUM_RS15010, BPUM_RS15015, BPUM_RS15020
Mixed, incl. Methylthiotransferase, and Metallochaperone activity: BPUM_RS00875, BPUM_RS00890, bcp, perR, miaB
Mixed, incl. TerD domain, and Mitochondrial biogenesis AIM24: BPUM_RS01500, BPUM_RS01505, BPUM_RS01510, BPUM_RS01515, BPUM_RS01520, BPUM_RS01525, BPUM_RS01530, BPUM_RS01535, BPUM_RS01540, BPUM_RS01545, BPUM_RS09680, cspD, BPUM_RS13420, BPUM_RS13425, BPUM_RS18120
Mixed, incl. TerD domain, and Toxic anion resistance: BPUM_RS01500, BPUM_RS01505, BPUM_RS01510, BPUM_RS01515, BPUM_RS01520, BPUM_RS01525, BPUM_RS01530, BPUM_RS01535, BPUM_RS01540, BPUM_RS01545
Mixed, incl. Sucrose phosphatase-like domain, and Purine ribonucleoside salvage: BPUM_RS01510, BPUM_RS01520, BPUM_RS01525, BPUM_RS01530, BPUM_RS01535
Mostly uncharacterized, incl. Asexual sporulation, and DNA recombination: BPUM_RS01960, ALS35553.1, ALS35554.1, ALS35555.1, BPUM_RS03535, BPUM_0682, BPUM_RS18625, sspK, BPUM_RS04445, BPUM_RS04440, BPUM_0855, BPUM_RS04450, yhbH, BPUM_RS04460, BPUM_RS04465, BPUM_RS04470, BPUM_RS04475, cspB, BPUM_RS04495, BPUM_RS04500, BPUM_RS04510, BPUM_RS04635, BPUM_RS04980, BPUM_RS04985, BPUM_RS06290, htpX, BPUM_RS06305, BPUM_RS19155, BPUM_RS19160, BPUM_RS06925, BPUM_RS07020, BPUM_RS07180, BPUM_1424, BPUM_RS08005, BPUM_RS08020, fabG, BPUM_RS08035, BPUM_RS08040, BPUM_RS08070, spoVS, BPUM_RS08080, BPUM_RS08385, BPUM_RS08390, ku, BPUM_RS08525, BPUM_RS08530, BPUM_RS08535, sspP, sspO, BPUM_RS08565, BPUM_RS18735, sspN, tlp, BPUM_RS08580, BPUM_RS08585, BPUM_RS09635, BPUM_RS10890, BPUM_RS11155
Mostly uncharacterized, incl. Asexual sporulation, and Peptidase M48: BPUM_RS01960, ALS35555.1, BPUM_RS03535, BPUM_0682, BPUM_RS18625, sspK, BPUM_RS04440, cspB, BPUM_RS04495, BPUM_RS04500, BPUM_RS04510, BPUM_RS04980, BPUM_RS04985, BPUM_RS06290, htpX, BPUM_RS06305, BPUM_RS19155, BPUM_RS19160, BPUM_RS07020, BPUM_RS07180, BPUM_1424, BPUM_RS08385, BPUM_RS08390, ku, BPUM_RS08525, BPUM_RS08530, BPUM_RS08535, sspP, sspO, BPUM_RS08565, BPUM_RS18735, sspN, tlp, BPUM_RS08580, BPUM_RS08585, BPUM_RS11155
Mixed, incl. Asexual sporulation, and Coat F domain: BPUM_RS01960, ALS35555.1, BPUM_RS18625, sspK, BPUM_RS04440, cspB, BPUM_RS04495, BPUM_RS04500, BPUM_RS04510, BPUM_RS06290, htpX, BPUM_RS06305, BPUM_RS19155, BPUM_RS19160, BPUM_RS07020, BPUM_RS08525, BPUM_RS08530, BPUM_RS08535, sspP, sspO, BPUM_RS08565, BPUM_RS18735, sspN, tlp, BPUM_RS08580, BPUM_RS08585
Mixed, incl. Asexual sporulation, and Coat F domain: BPUM_RS18625, sspK, BPUM_RS04495, BPUM_RS04500, BPUM_RS04510, BPUM_RS07020, BPUM_RS08525, BPUM_RS08530, BPUM_RS08535, sspP, sspO, BPUM_RS08565, BPUM_RS18735, sspN, tlp, BPUM_RS08580, BPUM_RS08585
Mixed, incl. Asexual sporulation, and Coat F domain: BPUM_RS18625, sspK, BPUM_RS04495, BPUM_RS04500, BPUM_RS04510, sspP, sspO, BPUM_RS18735, sspN, tlp, BPUM_RS08580, BPUM_RS08585
Asexual sporulation: sspP, sspO, BPUM_RS18735, sspN, tlp
Mixed, incl. Spo0E like sporulation regulatory protein, and Cytochrome complex assembly: BPUM_RS07020, BPUM_RS08525, BPUM_RS08530, BPUM_RS08535, BPUM_RS08565
Mixed, incl. Peptidase M48, and Protein of unknown function DUF421: BPUM_RS06290, htpX, BPUM_RS06305, BPUM_RS19155, BPUM_RS19160
Mixed, incl. Non-homologous end-joining, and Peptidase M48: BPUM_RS03535, BPUM_0682, BPUM_RS04980, BPUM_RS04985, BPUM_RS07180, BPUM_1424, BPUM_RS08385, BPUM_RS08390, ku, BPUM_RS11155
Non-homologous end-joining, and Peptidase inhibitor I9: BPUM_RS07180, BPUM_1424, BPUM_RS08385, BPUM_RS08390, ku
Mostly uncharacterized, incl. MMPL family, and PIN domain: ALS35553.1, ALS35554.1, BPUM_RS04445, BPUM_0855, BPUM_RS04450, yhbH, BPUM_RS04460, BPUM_RS04465, BPUM_RS04470, BPUM_RS04475, BPUM_RS04635, BPUM_RS06925, BPUM_RS08005, BPUM_RS08020, fabG, BPUM_RS08035, BPUM_RS08040, BPUM_RS08070, spoVS, BPUM_RS08080, BPUM_RS09635, BPUM_RS10890
Mostly uncharacterized, incl. PIN domain, and rRNA (guanine) methyltransferase activity: ALS35553.1, BPUM_RS04445, BPUM_0855, BPUM_RS04450, yhbH, BPUM_RS04460, BPUM_RS04465, BPUM_RS04470, BPUM_RS04475, BPUM_RS04635, BPUM_RS06925, BPUM_RS09635, BPUM_RS10890
Mixed, incl. PIN domain, and rRNA (guanine) methyltransferase activity: ALS35553.1, BPUM_RS04450, yhbH, BPUM_RS04635, BPUM_RS06925, BPUM_RS09635, BPUM_RS10890
Mixed, incl. Potassium ion transport, and rRNA methyltransferase activity: BPUM_RS04740, BPUM_RS05610, BPUM_RS06300, BPUM_RS06795, BPUM_RS07385, BPUM_RS07390, remA, gmk, coaBC, priA, def-2, fmt, rsmB, rlmN, BPUM_RS07440, pknB, rsgA, rpe, BPUM_RS07460, spoVM, nhaK
Mixed, incl. RND efflux pump, membrane fusion protein, barrel-sandwich domain, and NADPH-dependent FMN reductase-like: BPUM_RS04445, BPUM_0855, BPUM_RS04460, BPUM_RS04465, BPUM_RS04470, BPUM_RS04475
Mixed, incl. Sterol-sensing domain, and Fatty acid elongation: BPUM_RS08005, BPUM_RS08020, fabG, BPUM_RS08035, BPUM_RS08040
Mixed, incl. rRNA methyltransferase activity, and Flavoprotein: coaBC, priA, def-2, fmt, rsmB, rlmN, BPUM_RS07440, pknB, rsgA, rpe, BPUM_RS07460
Mostly uncharacterized, incl. Sortase family, and RDD family: BPUM_RS01860, ydbN, BPUM_RS02330, BPUM_RS02335, BPUM_RS02345, BPUM_RS02350, BPUM_RS02860, BPUM_RS02865, BPUM_RS02870, BPUM_RS02875, BPUM_RS03940, BPUM_RS03945, BPUM_RS03950, BPUM_RS04525, BPUM_RS19170, BPUM_RS06545, BPUM_RS06550, BPUM_RS08435, BPUM_RS09390, bshB2, BPUM_RS09400, BPUM_RS09405, rarD, BPUM_RS09415, BPUM_RS12855, sppA, BPUM_RS14430, BPUM_RS15455, BPUM_RS15460, BPUM_RS18295, BPUM_RS18300
Mixed, incl. Sortase family, and RDD family: BPUM_RS01860, ydbN, BPUM_RS02330, BPUM_RS02335, BPUM_RS02345, BPUM_RS02350, BPUM_RS03940, BPUM_RS03945, BPUM_RS03950, BPUM_RS04525, BPUM_RS19170, BPUM_RS06545, BPUM_RS06550, BPUM_RS12855, sppA, BPUM_RS15455, BPUM_RS15460, BPUM_RS18295, BPUM_RS18300
Mixed, incl. RDD family, and Bacterial PH domain: ydbN, BPUM_RS02330, BPUM_RS02335, BPUM_RS02345, BPUM_RS02350, BPUM_RS19170, BPUM_RS06545, BPUM_RS06550, BPUM_RS12855, sppA, BPUM_RS18295, BPUM_RS18300
Mixed, incl. RDD family, and Bacterial PH domain: BPUM_RS02345, BPUM_RS02350, BPUM_RS19170, BPUM_RS06545, BPUM_RS06550, BPUM_RS12855, sppA
Mixed, incl. rRNA methyltransferase activity, and Peptide deformylase: def-2, fmt, rsmB, rlmN, BPUM_RS07440, pknB
